Intracellular metabolism of fatty acids regulates insulin secretion

Organism: Danio rerio
Source: Reactome R-DRE-434313; GO: fatty acid metabolic process (GO:0006631)

Inferred computationally, by protein orthology, from the curated human pathway; names of forms and residue numbers follow that pathway's proteins.

PMID: 15677505, 29565831, 28193492

Parent pathway: Free fatty acids regulate insulin secretion

Steps in order:

Step 1: a long-chain fatty acid(out) = a long-chain fatty acid(in)
Equation: LCFA(-) [extracellular region] → LCFA(-) [cytosol]
Catalysed by: 4xPalmC-CD36 [plasma membrane], long-chain fatty acid transmembrane transporter activity (EC 7.6.2.4)
Where:
  LCFA(-) = long-chain fatty acid anion
  4xPalmC-CD36: with S-palmitoyl-L-cysteine at 3, S-palmitoyl-L-cysteine at 464, S-palmitoyl-L-cysteine at 466, S-palmitoyl-L-cysteine at 7
PMID: 15677505
Leads to: step 2

Step 2: a long-chain fatty acid + ATP + CoA => a long-chain fatty acyl-CoA + AMP + diphosphate
Equation: LCFA(-) + CoA-SH + ATP → AMP + PPi + LCFA-CoA
Takes place in: cytosol
Catalysed by: ACSL3,4 [mitochondrial outer membrane], palmitoyl-CoA ligase activity
Where:
  CoA-SH = coenzyme A(4-)
  LCFA-CoA = long-chain fatty acyl-CoA(4-)
  ACSL3,4 = any of acsl3b, acsl4a
PMID: 28193492
Leads on, in another pathway, to: CPT1A transfers PALM to CAR (in Carnitine shuttle); CPT1B transfers PALM to CAR (in Carnitine shuttle)

Members (3): acsl3b, acsl4a, cd36